Organism: Lotus japonicus
Source: PlantRegMap (part 2 of 2)
Method: promoter motif matches that lie in conserved elements or pass the FunTFBS conservation filter

Targets with a motif in a conserved element, continued:
Lj0g3v0193299, Lj0g3v0194799, Lj0g3v0195529, Lj0g3v0195859, Lj0g3v0199279, Lj0g3v0200749, Lj0g3v0202899, Lj0g3v0203209, Lj0g3v0205029, Lj0g3v0206599, Lj0g3v0210229, Lj0g3v0210259, Lj0g3v0210339, Lj0g3v0212629, Lj0g3v0212639, Lj0g3v0212669, Lj0g3v0212679, Lj0g3v0213119, Lj0g3v0214459, Lj0g3v0214569, Lj0g3v0214579, Lj0g3v0217119, Lj0g3v0217499, Lj0g3v0217639, Lj0g3v0219069,
Lj0g3v0219909, Lj0g3v0221439, Lj0g3v0222629, Lj0g3v0223519, Lj0g3v0224079, Lj0g3v0226229, Lj0g3v0227039, Lj0g3v0229899, Lj0g3v0229909, Lj0g3v0229919, Lj0g3v0230239, Lj0g3v0230249, Lj0g3v0231089, Lj0g3v0234959, Lj0g3v0236259, Lj0g3v0238569, Lj0g3v0239769, Lj0g3v0240189, Lj0g3v0240669, Lj0g3v0241109, Lj0g3v0241119, Lj0g3v0241279, Lj0g3v0241879, Lj0g3v0242819, Lj0g3v0243899,
Lj0g3v0244069, Lj0g3v0245909, Lj0g3v0248049, Lj0g3v0248759, Lj0g3v0250149, Lj0g3v0257269, Lj0g3v0258009, Lj0g3v0258019, Lj0g3v0259949, Lj0g3v0260529, Lj0g3v0262629, Lj0g3v0264259, Lj0g3v0264599, Lj0g3v0264619, Lj0g3v0264669, Lj0g3v0265799, Lj0g3v0267869, Lj0g3v0267879, Lj0g3v0267889, Lj0g3v0267899, Lj0g3v0267919, Lj0g3v0268679, Lj0g3v0268939, Lj0g3v0269609, Lj0g3v0269849,
Lj0g3v0270439, Lj0g3v0271099, Lj0g3v0272789.2, Lj0g3v0274109, Lj0g3v0275889, Lj0g3v0276199, Lj0g3v0280879, Lj0g3v0281969, Lj0g3v0283469, Lj0g3v0283479, Lj0g3v0285759, Lj0g3v0285789, Lj0g3v0285809, Lj0g3v0286619, Lj0g3v0287589, Lj0g3v0288419, Lj0g3v0288479, Lj0g3v0288489, Lj0g3v0288799, Lj0g3v0289009, Lj0g3v0289319, Lj0g3v0289409, Lj0g3v0289479, Lj0g3v0289789, Lj0g3v0289899,
Lj0g3v0290179, Lj0g3v0290309, Lj0g3v0290349, Lj0g3v0290519, Lj0g3v0290569, Lj0g3v0290579, Lj0g3v0290629, Lj0g3v0290699, Lj0g3v0290749, Lj0g3v0290769, Lj0g3v0290889, Lj0g3v0290909, Lj0g3v0290929, Lj0g3v0290989, Lj0g3v0291049, Lj0g3v0291279, Lj0g3v0291299, Lj0g3v0291369, Lj0g3v0291379, Lj0g3v0291419, Lj0g3v0291479, Lj0g3v0291679, Lj0g3v0291899, Lj0g3v0291999, Lj0g3v0292009,
Lj0g3v0292029, Lj0g3v0292109, Lj0g3v0292199, Lj0g3v0292689, Lj0g3v0292849, Lj0g3v0293009, Lj0g3v0293179, Lj0g3v0293269, Lj0g3v0293299, Lj0g3v0293309, Lj0g3v0293369, Lj0g3v0293639, Lj0g3v0293689, Lj0g3v0293699, Lj0g3v0293719, Lj0g3v0293809, Lj0g3v0293939, Lj0g3v0294099, Lj0g3v0294249, Lj0g3v0294259, Lj0g3v0294309, Lj0g3v0294469, Lj0g3v0294489, Lj0g3v0294629, Lj0g3v0294639,
Lj0g3v0294729, Lj0g3v0294899, Lj0g3v0294909, Lj0g3v0294919, Lj0g3v0294969, Lj0g3v0295049, Lj0g3v0295059, Lj0g3v0295429, Lj0g3v0295569, Lj0g3v0295779, Lj0g3v0295939, Lj0g3v0295989, Lj0g3v0296139, Lj0g3v0296199, Lj0g3v0296259, Lj0g3v0296389, Lj0g3v0296559, Lj0g3v0296689, Lj0g3v0296729, Lj0g3v0296739, Lj0g3v0296809, Lj0g3v0296869, Lj0g3v0296899, Lj0g3v0296909, Lj0g3v0296969,
Lj0g3v0297079, Lj0g3v0297119, Lj0g3v0297359, Lj0g3v0297429, Lj0g3v0297499, Lj0g3v0297629, Lj0g3v0297649, Lj0g3v0297689, Lj0g3v0297899, Lj0g3v0298129, Lj0g3v0298149, Lj0g3v0298169, Lj0g3v0298439, Lj0g3v0298479, Lj0g3v0298509, Lj0g3v0298609, Lj0g3v0298629, Lj0g3v0298709, Lj0g3v0298869, Lj0g3v0298919, Lj0g3v0298969, Lj0g3v0298999, Lj0g3v0299079, Lj0g3v0299279, Lj0g3v0299609,
Lj0g3v0299719, Lj0g3v0300179, Lj0g3v0300389, Lj0g3v0300489, Lj0g3v0300499, Lj0g3v0300569, Lj0g3v0300739, Lj0g3v0300819, Lj0g3v0301029, Lj0g3v0301109, Lj0g3v0301179, Lj0g3v0301189, Lj0g3v0301199, Lj0g3v0301209, Lj0g3v0301389, Lj0g3v0301489, Lj0g3v0301509, Lj0g3v0301729, Lj0g3v0301769, Lj0g3v0301779, Lj0g3v0301919, Lj0g3v0302159, Lj0g3v0302189, Lj0g3v0302309, Lj0g3v0302399,
Lj0g3v0302599, Lj0g3v0302819, Lj0g3v0302939, Lj0g3v0303139, Lj0g3v0303149, Lj0g3v0303309, Lj0g3v0303409, Lj0g3v0303439, Lj0g3v0303529, Lj0g3v0303629, Lj0g3v0303709, Lj0g3v0303799, Lj0g3v0303909, Lj0g3v0304009, Lj0g3v0304019, Lj0g3v0304099, Lj0g3v0304319, Lj0g3v0304399, Lj0g3v0304499, Lj0g3v0304529, Lj0g3v0304769, Lj0g3v0304809, Lj0g3v0304819, Lj0g3v0304829, Lj0g3v0304839,
Lj0g3v0304859, Lj0g3v0304989, Lj0g3v0305039, Lj0g3v0305169, Lj0g3v0305259, Lj0g3v0305319, Lj0g3v0305379, Lj0g3v0305509, Lj0g3v0305959, Lj0g3v0306049, Lj0g3v0306059, Lj0g3v0306069, Lj0g3v0306149, Lj0g3v0306169, Lj0g3v0306189, Lj0g3v0306309, Lj0g3v0306429, Lj0g3v0306439, Lj0g3v0306549, Lj0g3v0306649, Lj0g3v0306659, Lj0g3v0306749, Lj0g3v0306759, Lj0g3v0306799, Lj0g3v0306839,
Lj0g3v0306889, Lj0g3v0306909, Lj0g3v0307059, Lj0g3v0307119, Lj0g3v0307149, Lj0g3v0307189, Lj0g3v0307199, Lj0g3v0307209, Lj0g3v0307259, Lj0g3v0307269, Lj0g3v0307319, Lj0g3v0307379, Lj0g3v0307389, Lj0g3v0307629, Lj0g3v0307799, Lj0g3v0307919, Lj0g3v0307969, Lj0g3v0307979, Lj0g3v0308149, Lj0g3v0308239, Lj0g3v0308529, Lj0g3v0308639, Lj0g3v0308819, Lj0g3v0308939, Lj0g3v0308969,
Lj0g3v0309029, Lj0g3v0309099, Lj0g3v0309179, Lj0g3v0309199, Lj0g3v0309209, Lj0g3v0309219, Lj0g3v0309229, Lj0g3v0309269, Lj0g3v0309399, Lj0g3v0309459, Lj0g3v0309479, Lj0g3v0309569, Lj0g3v0309729, Lj0g3v0309859, Lj0g3v0309989, Lj0g3v0310099, Lj0g3v0310369, Lj0g3v0310389, Lj0g3v0310409, Lj0g3v0310449, Lj0g3v0310479, Lj0g3v0310919, Lj0g3v0311019, Lj0g3v0311059, Lj0g3v0311129,
Lj0g3v0311179, Lj0g3v0311279, Lj0g3v0311289, Lj0g3v0311369, Lj0g3v0311459, Lj0g3v0311599, Lj0g3v0311649, Lj0g3v0311759, Lj0g3v0311849, Lj0g3v0312009, Lj0g3v0312089, Lj0g3v0312129, Lj0g3v0312139, Lj0g3v0312169, Lj0g3v0312179, Lj0g3v0312199, Lj0g3v0312289, Lj0g3v0312349, Lj0g3v0312519, Lj0g3v0312529, Lj0g3v0312699, Lj0g3v0312709, Lj0g3v0312759, Lj0g3v0312789, Lj0g3v0313049,
Lj0g3v0313279, Lj0g3v0313399, Lj0g3v0313589, Lj0g3v0313599, Lj0g3v0314119, Lj0g3v0314129, Lj0g3v0314219, Lj0g3v0314229, Lj0g3v0314399, Lj0g3v0314459, Lj0g3v0314599, Lj0g3v0314659, Lj0g3v0314709, Lj0g3v0314719, Lj0g3v0314949, Lj0g3v0315159, Lj0g3v0315169, Lj0g3v0315209, Lj0g3v0315259, Lj0g3v0315269, Lj0g3v0315279, Lj0g3v0315469, Lj0g3v0315829, Lj0g3v0316139, Lj0g3v0316199,
Lj0g3v0316279, Lj0g3v0316499, Lj0g3v0316509, Lj0g3v0316559, Lj0g3v0316749, Lj0g3v0316779, Lj0g3v0316789, Lj0g3v0316799, Lj0g3v0316869, Lj0g3v0317069, Lj0g3v0317149, Lj0g3v0317239, Lj0g3v0317329, Lj0g3v0317409, Lj0g3v0317589, Lj0g3v0317609, Lj0g3v0317719, Lj0g3v0317759, Lj0g3v0317959, Lj0g3v0317969, Lj0g3v0317989, Lj0g3v0317999, Lj0g3v0318059, Lj0g3v0318069, Lj0g3v0318459,
Lj0g3v0318469, Lj0g3v0318559, Lj0g3v0318829, Lj0g3v0318839, Lj0g3v0318939, Lj0g3v0318959, Lj0g3v0318969, Lj0g3v0319089, Lj0g3v0319189, Lj0g3v0319429, Lj0g3v0319439, Lj0g3v0319539, Lj0g3v0319629, Lj0g3v0319639, Lj0g3v0319829, Lj0g3v0320169, Lj0g3v0320259, Lj0g3v0320349, Lj0g3v0320529, Lj0g3v0320679, Lj0g3v0321029, Lj0g3v0321079, Lj0g3v0321089, Lj0g3v0321099, Lj0g3v0321229,
Lj0g3v0321309, Lj0g3v0321519, Lj0g3v0321799, Lj0g3v0321899, Lj0g3v0321949, Lj0g3v0321969, Lj0g3v0322009, Lj0g3v0322059, Lj0g3v0322159, Lj0g3v0322169, Lj0g3v0322179, Lj0g3v0322249, Lj0g3v0322359, Lj0g3v0322599, Lj0g3v0322719, Lj0g3v0322729, Lj0g3v0322739, Lj0g3v0322829, Lj0g3v0322839, Lj0g3v0322869, Lj0g3v0322919, Lj0g3v0323039, Lj0g3v0323059, Lj0g3v0323129, Lj0g3v0323209,
Lj0g3v0323339, Lj0g3v0323349, Lj0g3v0323379, Lj0g3v0323509, Lj0g3v0323559, Lj0g3v0323579, Lj0g3v0323669, Lj0g3v0323949, Lj0g3v0323989, Lj0g3v0324049, Lj0g3v0324119, Lj0g3v0324129, Lj0g3v0324159, Lj0g3v0324179, Lj0g3v0324229, Lj0g3v0324239, Lj0g3v0324419, Lj0g3v0324449, Lj0g3v0324459, Lj0g3v0324479, Lj0g3v0324749, Lj0g3v0324769, Lj0g3v0324829, Lj0g3v0324839, Lj0g3v0324859,
Lj0g3v0324909, Lj0g3v0324919, Lj0g3v0324929, Lj0g3v0324989, Lj0g3v0325019, Lj0g3v0325189, Lj0g3v0325199, Lj0g3v0325369, Lj0g3v0325429, Lj0g3v0325519, Lj0g3v0325549, Lj0g3v0325569, Lj0g3v0325619, Lj0g3v0325629, Lj0g3v0325669, Lj0g3v0325849, Lj0g3v0325909, Lj0g3v0326039, Lj0g3v0326149, Lj0g3v0326209, Lj0g3v0326449, Lj0g3v0326559, Lj0g3v0326639, Lj0g3v0326699, Lj0g3v0326739,
Lj0g3v0326759, Lj0g3v0326769, Lj0g3v0326849, Lj0g3v0326909, Lj0g3v0326959, Lj0g3v0327099, Lj0g3v0327149, Lj0g3v0327319, Lj0g3v0327399, Lj0g3v0327409, Lj0g3v0327419, Lj0g3v0327469, Lj0g3v0327719, Lj0g3v0327959, Lj0g3v0328209, Lj0g3v0328319, Lj0g3v0328329, Lj0g3v0328389, Lj0g3v0328479, Lj0g3v0328549, Lj0g3v0328579, Lj0g3v0328679, Lj0g3v0328689, Lj0g3v0328749, Lj0g3v0328839,
Lj0g3v0328849, Lj0g3v0329049, Lj0g3v0329139, Lj0g3v0329199, Lj0g3v0329209, Lj0g3v0329219, Lj0g3v0329279, Lj0g3v0329309, Lj0g3v0329329, Lj0g3v0329379, Lj0g3v0329419, Lj0g3v0329519, Lj0g3v0329639, Lj0g3v0329779, Lj0g3v0330019, Lj0g3v0330129, Lj0g3v0330159, Lj0g3v0330179, Lj0g3v0330189, Lj0g3v0330249, Lj0g3v0330269, Lj0g3v0330309, Lj0g3v0330359, Lj0g3v0330409, Lj0g3v0330419,
Lj0g3v0330459, Lj0g3v0330649, Lj0g3v0330699, Lj0g3v0330939, Lj0g3v0330979, Lj0g3v0330989, Lj0g3v0331059, Lj0g3v0331119, Lj0g3v0331199, Lj0g3v0331389, Lj0g3v0331509, Lj0g3v0331709, Lj0g3v0331849, Lj0g3v0331859, Lj0g3v0331929, Lj0g3v0331939, Lj0g3v0332059, Lj0g3v0332199, Lj0g3v0332239, Lj0g3v0332489, Lj0g3v0332629, Lj0g3v0332709, Lj0g3v0332739, Lj0g3v0332769, Lj0g3v0332779,
Lj0g3v0332789, Lj0g3v0332809, Lj0g3v0332819, Lj0g3v0332829, Lj0g3v0333019, Lj0g3v0333029, Lj0g3v0333039, Lj0g3v0333049, Lj0g3v0333059, Lj0g3v0333089, Lj0g3v0333349, Lj0g3v0333469, Lj0g3v0333489, Lj0g3v0333579, Lj0g3v0333639, Lj0g3v0333649, Lj0g3v0333739, Lj0g3v0333779, Lj0g3v0333869, Lj0g3v0333979, Lj0g3v0334319, Lj0g3v0334499, Lj0g3v0334619, Lj0g3v0334629, Lj0g3v0334779,
Lj0g3v0334809, Lj0g3v0334819, Lj0g3v0334969, Lj0g3v0335009, Lj0g3v0335079, Lj0g3v0335119, Lj0g3v0335179, Lj0g3v0335189, Lj0g3v0335219, Lj0g3v0335359, Lj0g3v0335579, Lj0g3v0335619, Lj0g3v0335629, Lj0g3v0335639, Lj0g3v0335789, Lj0g3v0335809, Lj0g3v0335869, Lj0g3v0335879, Lj0g3v0335939, Lj0g3v0335949, Lj0g3v0335999, Lj0g3v0336069, Lj0g3v0336159, Lj0g3v0336249, Lj0g3v0336289,
Lj0g3v0336299, Lj0g3v0336359, Lj0g3v0336549, Lj0g3v0336559, Lj0g3v0336619, Lj0g3v0336639, Lj0g3v0336709, Lj0g3v0336839, Lj0g3v0336899, Lj0g3v0337029, Lj0g3v0337039, Lj0g3v0337119, Lj0g3v0337129, Lj0g3v0337159, Lj0g3v0337199, Lj0g3v0337309, Lj0g3v0337319, Lj0g3v0337329, Lj0g3v0337379, Lj0g3v0337429, Lj0g3v0337739, Lj0g3v0337749, Lj0g3v0337789, Lj0g3v0337869, Lj0g3v0337959,
Lj0g3v0337969, Lj0g3v0337979, Lj0g3v0338189, Lj0g3v0338359, Lj0g3v0338409, Lj0g3v0338419, Lj0g3v0338439, Lj0g3v0338569, Lj0g3v0338699, Lj0g3v0338739, Lj0g3v0338949, Lj0g3v0338959, Lj0g3v0339009, Lj0g3v0339159, Lj0g3v0339349, Lj0g3v0339499, Lj0g3v0339509, Lj0g3v0339649, Lj0g3v0339719, Lj0g3v0339769, Lj0g3v0339879, Lj0g3v0339889, Lj0g3v0339919, Lj0g3v0340059, Lj0g3v0340089,
Lj0g3v0340329, Lj0g3v0340369, Lj0g3v0340459, Lj0g3v0340489, Lj0g3v0340539, Lj0g3v0340609, Lj0g3v0340709, Lj0g3v0340929, Lj0g3v0341009, Lj0g3v0341049.3, Lj0g3v0341359, Lj0g3v0341379, Lj0g3v0341589, Lj0g3v0341729, Lj0g3v0341799, Lj0g3v0341819, Lj0g3v0341859, Lj0g3v0341949, Lj0g3v0341979, Lj0g3v0342019, Lj0g3v0342039, Lj0g3v0342059, Lj0g3v0342319, Lj0g3v0342329, Lj0g3v0342359,
Lj0g3v0342489, Lj0g3v0342889, Lj0g3v0342899, Lj0g3v0343069, Lj0g3v0343289, Lj0g3v0343389, Lj0g3v0343449, Lj0g3v0343459, Lj0g3v0343629, Lj0g3v0343959, Lj0g3v0343979, Lj0g3v0344039, Lj0g3v0344059, Lj0g3v0344069, Lj0g3v0344089, Lj0g3v0344109, Lj0g3v0344569, Lj0g3v0344649, Lj0g3v0344689, Lj0g3v0344749, Lj0g3v0344759, Lj0g3v0344859, Lj0g3v0345069, Lj0g3v0345169, Lj0g3v0345399,
Lj0g3v0345419, Lj0g3v0345499, Lj0g3v0345669, Lj0g3v0345719, Lj0g3v0345799, Lj0g3v0346169, Lj0g3v0346199, Lj0g3v0346239, Lj0g3v0346279, Lj0g3v0346299, Lj0g3v0346339, Lj0g3v0346369, Lj0g3v0346459, Lj0g3v0346469, Lj0g3v0346509, Lj0g3v0346579, Lj0g3v0346619, Lj0g3v0346679, Lj0g3v0346789, Lj0g3v0346909, Lj0g3v0346919, Lj0g3v0347089, Lj0g3v0347169, Lj0g3v0347389, Lj0g3v0347519,
Lj0g3v0347659, Lj0g3v0347779, Lj0g3v0347889, Lj0g3v0347899, Lj0g3v0347949, Lj0g3v0347959, Lj0g3v0348079, Lj0g3v0348109, Lj0g3v0348129, Lj0g3v0348249, Lj0g3v0348269, Lj0g3v0348429, Lj0g3v0348499, Lj0g3v0348509, Lj0g3v0348539, Lj0g3v0348549, Lj0g3v0348619, Lj0g3v0348739, Lj0g3v0348989, Lj0g3v0349069, Lj0g3v0349289, Lj0g3v0349419, Lj0g3v0349519, Lj0g3v0349549, Lj0g3v0349569,
Lj0g3v0349669, Lj0g3v0349889, Lj0g3v0349949, Lj0g3v0350009, Lj0g3v0350029, Lj0g3v0350049, Lj0g3v0350359, Lj0g3v0350639, Lj0g3v0350699, Lj0g3v0350709, Lj0g3v0350719, Lj0g3v0351029, Lj0g3v0351099, Lj0g3v0351169, Lj0g3v0351259, Lj0g3v0351309, Lj0g3v0351529, Lj0g3v0351589, Lj0g3v0351669, Lj0g3v0351709, Lj0g3v0351739, Lj0g3v0351819, Lj0g3v0351939, Lj0g3v0351979, Lj0g3v0352009,
Lj0g3v0352029, Lj0g3v0352119, Lj0g3v0352209, Lj0g3v0352499, Lj0g3v0352569, Lj0g3v0352609, Lj0g3v0352759, Lj0g3v0352769, Lj0g3v0352829, Lj0g3v0352859, Lj0g3v0353019, Lj0g3v0353189, Lj0g3v0353209, Lj0g3v0353219, Lj0g3v0353319, Lj0g3v0353499, Lj0g3v0353509, Lj0g3v0353559, Lj0g3v0353569, Lj0g3v0353689, Lj0g3v0353729, Lj0g3v0353879, Lj0g3v0353909, Lj0g3v0353929, Lj0g3v0353969,
Lj0g3v0354019, Lj0g3v0354059, Lj0g3v0354069, Lj0g3v0354099, Lj0g3v0354109, Lj0g3v0354399, Lj0g3v0354559, Lj0g3v0354589, Lj0g3v0354629, Lj0g3v0354799, Lj0g3v0354879, Lj0g3v0355069, Lj0g3v0355149, Lj0g3v0355369, Lj0g3v0355409, Lj0g3v0355419, Lj0g3v0355509, Lj0g3v0355559, Lj0g3v0355819, Lj0g3v0355929, Lj0g3v0356219, Lj0g3v0356309, Lj0g3v0356459, Lj0g3v0356719, Lj0g3v0356839,
Lj0g3v0356849, Lj0g3v0356859, Lj0g3v0356869, Lj0g3v0356879, Lj0g3v0357119, Lj0g3v0357169, Lj0g3v0357209, Lj0g3v0357289, Lj0g3v0357369, Lj0g3v0357389, Lj0g3v0357509, Lj0g3v0357529, Lj0g3v0357619, Lj0g3v0357699, Lj0g3v0357729, Lj0g3v0357809, Lj0g3v0357819, Lj0g3v0357889, Lj0g3v0357919, Lj0g3v0357929, Lj0g3v0357939, Lj0g3v0357949, Lj0g3v0357999, Lj0g3v0358009, Lj0g3v0358109,
Lj0g3v0358149, Lj0g3v0358159, Lj0g3v0358409, Lj0g3v0358469, Lj0g3v0358539, Lj0g3v0358649, Lj0g3v0358679, Lj0g3v0358749, Lj0g3v0358879, Lj0g3v0358889, Lj0g3v0359139, Lj0g3v0359229, Lj0g3v0359289, Lj0g3v0359419, Lj0g3v0359429, Lj0g3v0359499, Lj0g3v0359519, Lj0g3v0359549, Lj0g3v0359749, Lj0g3v0359759, Lj0g3v0359869, Lj0g3v0360019, Lj0g3v0360069, Lj0g3v0360089, Lj0g3v0360129,
Lj0g3v0360159, Lj0g3v0360179, Lj0g3v0360189, Lj0g3v0360419, Lj0g3v0360499, Lj0g3v0360589, Lj0g3v0360719, Lj0g3v0360819, Lj0g3v0361109, Lj0g3v0361139, Lj0g3v0361189, Lj0g3v0361389, Lj0g3v0361629, Lj0g3v0361639, Lj0g3v0361749, Lj0g3v0361929, Lj0g3v0361979, Lj0g3v0361989, Lj0g3v0362109, Lj0g3v0362249, Lj0g3v0362299, Lj0g3v0362309, Lj0g3v0362429, Lj0g3v0362449, Lj0g3v0362569,
Lj0g3v0362849, Lj0g3v0362869, Lj0g3v0362879, Lj0g3v0362909, Lj0g3v0362909.4, Lj0g3v0362909.5, Lj0g3v0362939, Lj0g3v0362969, Lj0g3v0363299, Lj0g3v0363379, Lj0g3v0363449, Lj0g3v0363499, Lj0g3v0363599, Lj0g3v0363679, Lj0g3v0363839, Lj0g3v0363999, Lj0g3v0364009, Lj0g3v0364129, Lj0g3v0364199, Lj0g3v0364219, Lj0g3v0364229, Lj0g3v0364279, Lj0g3v0364319, Lj0g3v0364339, Lj0g3v0364359,
Lj0g3v0364449, Lj1g3v0037720, Lj1g3v0037730, Lj1g3v0047820, Lj1g3v0047830, Lj1g3v0050940, Lj1g3v0050950, Lj1g3v0050960, Lj1g3v0051000, Lj1g3v0052410, Lj1g3v0052550, Lj1g3v0094970, Lj1g3v0094980, Lj1g3v0095010, Lj1g3v0095020, Lj1g3v0095040, Lj1g3v0095050, Lj1g3v0095080, Lj1g3v0095090, Lj1g3v0095100, Lj1g3v0095150, Lj1g3v0095170, Lj1g3v0095180, Lj1g3v0096370, Lj1g3v0112700,
Lj1g3v0112880, Lj1g3v0116390, Lj1g3v0128870, Lj1g3v0234290, Lj1g3v0261800, Lj1g3v0261810, Lj1g3v0261820, Lj1g3v0261900, Lj1g3v0267440, Lj1g3v0268510, Lj1g3v0268620, Lj1g3v0270320, Lj1g3v0270330, Lj1g3v0295860, Lj1g3v0318800, Lj1g3v0318840, Lj1g3v0330890, Lj1g3v0330940, Lj1g3v0395820, Lj1g3v0395830, Lj1g3v0414800, Lj1g3v0438940, Lj1g3v0579380, Lj1g3v0579520, Lj1g3v0672340,
Lj1g3v0775750, Lj1g3v0786170, Lj1g3v0808640, Lj1g3v0913110, Lj1g3v0984440, Lj1g3v0984450, Lj1g3v1076690, Lj1g3v1079490, Lj1g3v1134050, Lj1g3v1183580, Lj1g3v1207750, Lj1g3v1221310, Lj1g3v1290510, Lj1g3v1318160, Lj1g3v1330380, Lj1g3v1354730, Lj1g3v1355760, Lj1g3v1385270, Lj1g3v1388160, Lj1g3v1442470, Lj1g3v1442480, Lj1g3v1503600, Lj1g3v1515830, Lj1g3v1548870, Lj1g3v1561370,
Lj1g3v1561380, Lj1g3v1648780, Lj1g3v1733460, Lj1g3v1755650, Lj1g3v1787420, Lj1g3v1787430, Lj1g3v1787560, Lj1g3v1788410, Lj1g3v1788420, Lj1g3v1809990, Lj1g3v1816590, Lj1g3v1816600, Lj1g3v1816610, Lj1g3v1911760, Lj1g3v1932490, Lj1g3v2036560, Lj1g3v2052990, Lj1g3v2067550, Lj1g3v2096210, Lj1g3v2153450, Lj1g3v2156590, Lj1g3v2251600, Lj1g3v2251620, Lj1g3v2265060, Lj1g3v2429780,
Lj1g3v2482460, Lj1g3v2584610, Lj1g3v2628720, Lj1g3v2738200, Lj1g3v2809190, Lj1g3v2809270, Lj1g3v2809280, Lj1g3v2809310, Lj1g3v2811580, Lj1g3v2823890, Lj1g3v2952250, Lj1g3v3021090, Lj1g3v3021180, Lj1g3v3024020, Lj1g3v3076180, Lj1g3v3137810, Lj1g3v3182240, Lj1g3v3231370.4, Lj1g3v3330260, Lj1g3v3330570, Lj1g3v3330620, Lj1g3v3330640, Lj1g3v3330650, Lj1g3v3342750, Lj1g3v3386950,
Lj1g3v3389010, Lj1g3v3404500, Lj1g3v3440170, Lj1g3v3440180, Lj1g3v3441420, Lj1g3v3443790, Lj1g3v3443950, Lj1g3v3476140, Lj1g3v3592770, Lj1g3v3631690, Lj1g3v3750660, Lj1g3v3833830, Lj1g3v3835410, Lj1g3v3835520, Lj1g3v3902910, Lj1g3v3902920, Lj1g3v3902930, Lj1g3v3902960, Lj1g3v3932460, Lj1g3v3979410, Lj1g3v4012740, Lj1g3v4047280, Lj1g3v4202360, Lj1g3v4404340, Lj1g3v4419810,
Lj1g3v4419820, Lj1g3v4435400.2, Lj1g3v4446650, Lj1g3v4554560, Lj1g3v4554570, Lj1g3v4578400, Lj1g3v4578560, Lj1g3v4579110, Lj1g3v4591050, Lj1g3v4591060, Lj1g3v4692910, Lj1g3v4725830, Lj1g3v4730380, Lj1g3v4764370, Lj1g3v4849480, Lj1g3v4849490, Lj1g3v4895930, Lj1g3v4916380, Lj1g3v4918610, Lj1g3v4919820, Lj1g3v4955400, Lj1g3v4998460, Lj1g3v5021220, Lj1g3v5034930, Lj1g3v5035060,
Lj1g3v5060660, Lj1g3v5062750, Lj2g3v0192050, Lj2g3v0344990, Lj2g3v0345000, Lj2g3v0345020, Lj2g3v0345060, Lj2g3v0360370, Lj2g3v0435600, Lj2g3v0483890, Lj2g3v0483900, Lj2g3v0533660, Lj2g3v0533670, Lj2g3v0534710, Lj2g3v0593040, Lj2g3v0621600, Lj2g3v0632120, Lj2g3v0632830, Lj2g3v0636050, Lj2g3v0661380, Lj2g3v0661550, Lj2g3v0661570, Lj2g3v0677930, Lj2g3v0677960, Lj2g3v0690100,
Lj2g3v0690170, Lj2g3v0690220, Lj2g3v0690230, Lj2g3v0690240, Lj2g3v0690300, Lj2g3v0690310, Lj2g3v0739590, Lj2g3v0741700, Lj2g3v0743150, Lj2g3v0743160, Lj2g3v0743190, Lj2g3v0776800, Lj2g3v0776990, Lj2g3v0777000, Lj2g3v0777260, Lj2g3v0795740, Lj2g3v0795750, Lj2g3v0877730, Lj2g3v0878890, Lj2g3v0911630, Lj2g3v0914260, Lj2g3v1012820, Lj2g3v1012830, Lj2g3v1090830, Lj2g3v1106450,
Lj2g3v1195260, Lj2g3v1195280, Lj2g3v1195300, Lj2g3v1199890, Lj2g3v1199900, Lj2g3v1204540, Lj2g3v1240070, Lj2g3v1242390, Lj2g3v1368190, Lj2g3v1457600, Lj2g3v1468390, Lj2g3v1468510, Lj2g3v1485060, Lj2g3v1495080, Lj2g3v1509500, Lj2g3v1509510, Lj2g3v1549690, Lj2g3v1550520, Lj2g3v1560850, Lj2g3v1645520, Lj2g3v1646570, Lj2g3v1695200, Lj2g3v1695210, Lj2g3v1695340, Lj2g3v1728900,
Lj2g3v1728910, Lj2g3v1768680, Lj2g3v1816230, Lj2g3v1816240, Lj2g3v1863530, Lj2g3v1877700, Lj2g3v1903300, Lj2g3v1903410, Lj2g3v1966140, Lj2g3v1988910, Lj2g3v2001950, Lj2g3v2001960, Lj2g3v2002360, Lj2g3v2002860, Lj2g3v2016220, Lj2g3v2016240, Lj2g3v2017500, Lj2g3v2051160, Lj2g3v2061290, Lj2g3v2083370, Lj2g3v2088070, Lj2g3v2088420, Lj2g3v2124910, Lj2g3v2148500, Lj2g3v2171700,
Lj2g3v2183240, Lj2g3v2246150, Lj2g3v2256210, Lj2g3v2256220, Lj2g3v2537560, Lj2g3v2646180, Lj2g3v2647220, Lj2g3v2647230, Lj2g3v2771280, Lj2g3v2904560, Lj2g3v2905000, Lj2g3v2926410, Lj2g3v2947490, Lj2g3v2948510, Lj2g3v2959570, Lj2g3v2971700, Lj2g3v3007540, Lj2g3v3034210, Lj2g3v3071920, Lj2g3v3072930, Lj2g3v3072940, Lj2g3v3121030, Lj2g3v3126720, Lj2g3v3224520, Lj2g3v3260150,
Lj2g3v3302440, Lj2g3v3314550, Lj2g3v3314560, Lj2g3v3339180, Lj2g3v3339190, Lj2g3v3339340, Lj3g3v0002140, Lj3g3v0017520, Lj3g3v0054470, Lj3g3v0105890, Lj3g3v0115900, Lj3g3v0224060, Lj3g3v0258370, Lj3g3v0275800, Lj3g3v0290170, Lj3g3v0290400, Lj3g3v0290430, Lj3g3v0306870, Lj3g3v0306880, Lj3g3v0307990, Lj3g3v0323470, Lj3g3v0336720, Lj3g3v0338900, Lj3g3v0338910, Lj3g3v0338920,
Lj3g3v0338940, Lj3g3v0396030, Lj3g3v0420560, Lj3g3v0420610, Lj3g3v0420630, Lj3g3v0427300, Lj3g3v0460930, Lj3g3v0460950, Lj3g3v0461440, Lj3g3v0564950, Lj3g3v0662800, Lj3g3v0766040, Lj3g3v0838340, Lj3g3v0938040, Lj3g3v0950100, Lj3g3v0950480, Lj3g3v0950900, Lj3g3v0965920, Lj3g3v1015570, Lj3g3v1059130, Lj3g3v1063700, Lj3g3v1113010, Lj3g3v1113650, Lj3g3v1114700, Lj3g3v1145820,
Lj3g3v1238820, Lj3g3v1295710, Lj3g3v1295870, Lj3g3v1313780, Lj3g3v1338000, Lj3g3v1339080, Lj3g3v1382540, Lj3g3v1382550, Lj3g3v1393790, Lj3g3v1541280, Lj3g3v1541420, Lj3g3v1631570, Lj3g3v1680470, Lj3g3v1729000, Lj3g3v1855650, Lj3g3v1866040, Lj3g3v1953400, Lj3g3v2040010, Lj3g3v2058580, Lj3g3v2062810, Lj3g3v2168460, Lj3g3v2173750, Lj3g3v2173770, Lj3g3v2200270, Lj3g3v2309700,
Lj3g3v2315420, Lj3g3v2315510, Lj3g3v2315520, Lj3g3v2330890, Lj3g3v2340930, Lj3g3v2340940, Lj3g3v2340960, Lj3g3v2341000, Lj3g3v2414040, Lj3g3v2442060, Lj3g3v2453370, Lj3g3v2484080, Lj3g3v2531200, Lj3g3v2564450, Lj3g3v2575570, Lj3g3v2576410, Lj3g3v2576830, Lj3g3v2661270, Lj3g3v2661280, Lj3g3v2661300, Lj3g3v2718820, Lj3g3v2722640, Lj3g3v2736240, Lj3g3v2737440, Lj3g3v2809240,
Lj3g3v2809250, Lj3g3v2809530, Lj3g3v2809890, Lj3g3v2838590, Lj3g3v2888350, Lj3g3v2902980, Lj3g3v2905120.3, Lj3g3v2908360, Lj3g3v2959700, Lj3g3v3053350, Lj3g3v3188450, Lj3g3v3188580, Lj3g3v3237860, Lj3g3v3237870, Lj3g3v3337620, Lj3g3v3337700, Lj3g3v3374680, Lj3g3v3513500, Lj3g3v3527060, Lj3g3v3527240, Lj3g3v3527340, Lj3g3v3541720, Lj3g3v3553980, Lj3g3v3568280, Lj3g3v3639640,
Lj3g3v3668700, Lj3g3v3678730, Lj3g3v3678800, Lj3g3v3725550, Lj4g3v0071010, Lj4g3v0071030, Lj4g3v0072250, Lj4g3v0072260, Lj4g3v0072280, Lj4g3v0072300, Lj4g3v0072320, Lj4g3v0072330, Lj4g3v0120310, Lj4g3v0133530, Lj4g3v0149060, Lj4g3v0149080, Lj4g3v0149100, Lj4g3v0149120, Lj4g3v0177480, Lj4g3v0211250, Lj4g3v0213360, Lj4g3v0213390, Lj4g3v0213450, Lj4g3v0213480, Lj4g3v0213500,
Lj4g3v0213510, Lj4g3v0213520, Lj4g3v0213530, Lj4g3v0213550, Lj4g3v0213600, Lj4g3v0213640, Lj4g3v0214120, Lj4g3v0214130, Lj4g3v0214160, Lj4g3v0320520, Lj4g3v0331600, Lj4g3v0450410, Lj4g3v0451040, Lj4g3v0451050, Lj4g3v0473080, Lj4g3v0473360, Lj4g3v0473750, Lj4g3v0473780, Lj4g3v0473790, Lj4g3v0483990, Lj4g3v0484000, Lj4g3v0484030, Lj4g3v0484040, Lj4g3v0484050, Lj4g3v0484170,
Lj4g3v0484200, Lj4g3v0484210, Lj4g3v0485380, Lj4g3v0573940, Lj4g3v0586770, Lj4g3v0654490, Lj4g3v0684220, Lj4g3v0686500, Lj4g3v0686510, Lj4g3v0782190, Lj4g3v0867540, Lj4g3v0867550, Lj4g3v0879050, Lj4g3v0879130, Lj4g3v0959990, Lj4g3v0985720, Lj4g3v1223620, Lj4g3v1273630, Lj4g3v1273640, Lj4g3v1319010, Lj4g3v1329730, Lj4g3v1330610, Lj4g3v1330670, Lj4g3v1331170, Lj4g3v1331350,
Lj4g3v1331560, Lj4g3v1331570, Lj4g3v1331580, Lj4g3v1331610, Lj4g3v1332640, Lj4g3v1332650, Lj4g3v1332660, Lj4g3v1440920, Lj4g3v1560470, Lj4g3v1597020, Lj4g3v1597040, Lj4g3v1597070, Lj4g3v1599260, Lj4g3v1599270, Lj4g3v1614710, Lj4g3v1635390, Lj4g3v1635450, Lj4g3v1635460, Lj4g3v1635540, Lj4g3v1660960, Lj4g3v1697590, Lj4g3v1774660, Lj4g3v1788170, Lj4g3v1845690, Lj4g3v1876890,
Lj4g3v1933280, Lj4g3v1933300, Lj4g3v1983220, Lj4g3v1983540, Lj4g3v2093720, Lj4g3v2094900, Lj4g3v2094910, Lj4g3v2095020, Lj4g3v2096040, Lj4g3v2107210, Lj4g3v2120330, Lj4g3v2139350, Lj4g3v2139380, Lj4g3v2139390, Lj4g3v2140040, Lj4g3v2140050, Lj4g3v2140110, Lj4g3v2140120, Lj4g3v2140330, Lj4g3v2192540, Lj4g3v2253630, Lj4g3v2295520, Lj4g3v2296000, Lj4g3v2296010, Lj4g3v2337960,
Lj4g3v2348000, Lj4g3v2351040, Lj4g3v2363120, Lj4g3v2376260, Lj4g3v2378430, Lj4g3v2578240, Lj4g3v2580370, Lj4g3v2604070, Lj4g3v2629900, Lj4g3v2641110, Lj4g3v2655240, Lj4g3v2691870, Lj4g3v2691880, Lj4g3v2692070, Lj4g3v2692350, Lj4g3v2730320, Lj4g3v2730330, Lj4g3v2742910, Lj4g3v2829990, Lj4g3v2963390, Lj4g3v2963400, Lj4g3v2973670, Lj4g3v2977930, Lj4g3v3014660, Lj4g3v3018410,
Lj4g3v3019490, Lj4g3v3093830, Lj4g3v3095010, Lj4g3v3099310, Lj4g3v3110660, Lj4g3v3111700, Lj4g3v3113520, Lj4g3v3113530, Lj4g3v3114060, Lj4g3v3114360, Lj4g3v3114410, Lj4g3v3114470, Lj4g3v3114480, Lj4g3v3114520, Lj4g3v3114590, Lj4g3v3114720, Lj4g3v3114870, Lj4g3v3115030, Lj4g3v3115040, Lj5g3v0035520, Lj5g3v0089470, Lj5g3v0089490, Lj5g3v0105980, Lj5g3v0106000, Lj5g3v0106010,
Lj5g3v0106020, Lj5g3v0110920, Lj5g3v0110930, Lj5g3v0196960, Lj5g3v0218100, Lj5g3v0218110, Lj5g3v0255700, Lj5g3v0279060, Lj5g3v0422430, Lj5g3v0528870, Lj5g3v0529080, Lj5g3v0540100, Lj5g3v0575460, Lj5g3v0614610, Lj5g3v0614620, Lj5g3v0615480, Lj5g3v0642700, Lj5g3v0642730, Lj5g3v0642740, Lj5g3v0642840, Lj5g3v0681100, Lj5g3v0706550, Lj5g3v0724630, Lj5g3v0769570, Lj5g3v0802980,
Lj5g3v0845680, Lj5g3v0942000, Lj5g3v0975300, Lj5g3v0975440, Lj5g3v0998690, Lj5g3v1014570, Lj5g3v1014910, Lj5g3v1015230, Lj5g3v1170980, Lj5g3v1207810, Lj5g3v1207920, Lj5g3v1207940, Lj5g3v1208470, Lj5g3v1237800, Lj5g3v1275060, Lj5g3v1275070, Lj5g3v1353020, Lj5g3v1453360, Lj5g3v1530070, Lj5g3v1598310, Lj5g3v1602280, Lj5g3v1605680, Lj5g3v1699180, Lj5g3v1699200, Lj5g3v1699300,
Lj5g3v1811580, Lj5g3v1864520, Lj5g3v1872980, Lj5g3v1958050, Lj5g3v1999310, Lj5g3v2013810, Lj5g3v2027130, Lj5g3v2027250, Lj5g3v2044980, Lj5g3v2045340, Lj5g3v2045470, Lj5g3v2060740, Lj5g3v2179760, Lj5g3v2179810, Lj5g3v2179820, Lj5g3v2183640, Lj5g3v2245950, Lj5g3v2246110, Lj5g3v2266270, Lj5g3v2288970, Lj5g3v2291210, Lj5g3v2291220, Lj5g3v2291230, Lj5g3v2291250, Lj5g3v2291270,
Lj6g3v0043620, Lj6g3v0484060, Lj6g3v0522780, Lj6g3v0597010, Lj6g3v0753150, Lj6g3v0758870, Lj6g3v0758880, Lj6g3v0856580, Lj6g3v0896490, Lj6g3v1008050, Lj6g3v1088790, Lj6g3v1088810, Lj6g3v1093470, Lj6g3v1094820, Lj6g3v1138480, Lj6g3v1211950, Lj6g3v1270790, Lj6g3v1302920, Lj6g3v1302950, Lj6g3v1302980, Lj6g3v1318460, Lj6g3v1318490, Lj6g3v1318500, Lj6g3v1333030, Lj6g3v1333040,
Lj6g3v1382200, Lj6g3v1415830, Lj6g3v1491470, Lj6g3v1538130, Lj6g3v1559310, Lj6g3v1618240, Lj6g3v1618280, Lj6g3v1691050, Lj6g3v1691200, Lj6g3v1692960, Lj6g3v1692980, Lj6g3v1693300, Lj6g3v1693310, Lj6g3v1693330, Lj6g3v1693350, Lj6g3v1693370, Lj6g3v1693380, Lj6g3v1709510, Lj6g3v1742760, Lj6g3v1765590, Lj6g3v1776640, Lj6g3v1887730, Lj6g3v1898070, Lj6g3v1915770, Lj6g3v1934010,
Lj6g3v1946480, Lj6g3v1968090, Lj6g3v1984640, Lj6g3v2006260, Lj6g3v2006690, Lj6g3v2017430, Lj6g3v2043020, Lj6g3v2156520, Lj6g3v2156530, Lj6g3v2156560, Lj6g3v2192070, Lj6g3v2192150, Lj6g3v2244450, Lj6g3v2274780, Lj6g3v2274810, Lj6g3v2274820, Ljchlorog3v0000030, Ljchlorog3v0000150, Ljchlorog3v0000980, Ljchlorog3v0001100, Ljchlorog3v0001290, Ljchlorog3v0005220, Ljchlorog3v0005230, Ljchlorog3v0005880, Ljchlorog3v0010940,
Ljchlorog3v0010960, Ljchlorog3v0010970, Ljchlorog3v0010990, Ljchlorog3v0011040, Ljchlorog3v0011110, Ljchlorog3v0011300, Ljchlorog3v0011490, Ljchlorog3v0011500, Ljchlorog3v0011510, Ljchlorog3v0011520, Ljchlorog3v0011620, Ljchlorog3v0011710, Ljchlorog3v0011730, Ljchlorog3v0014910, Ljchlorog3v0014920, Ljchlorog3v0014940, Ljchlorog3v0015050, Ljchlorog3v0015180, Ljchlorog3v0015190, Ljchlorog3v0015200, Ljchlorog3v0015210, Ljchlorog3v0015240, Ljchlorog3v0015440, Ljchlorog3v0015670, Ljchlorog3v0015890,
Ljchlorog3v0016020, Ljchlorog3v0016120, Ljchlorog3v0016130, Ljmitog3v0000300, Ljmitog3v0000740, Ljmitog3v0000750

Regulon: Lj1g3v2377980 targets
